A KEGG organism pathway
Organism: Ovis aries (sheep) (Eukaryotes > Animals > Mammals > Artiodactyla)
Projected from a reference pathway through KEGG orthologs, so not all of it need apply to this organism.

[Interactions and regulation (reference wiring, genes placed by orthology)]
* ATP inhibits TRPM4 and ABCC8.
* Calcium cation activates CAMK2G group (CAMK2G, CAMK2D, CAMK2B, CAMK2A).
* GCG activates GLP1R.
* GLP1R activates GNAS/101102411 [GNAS].
* GNAS/101102411 [GNAS] activates ADCY1 group (ADCY1, ADCY2, ADCY3, ADCY4, ADCY5, ADCY6, ADCY7, ADCY8, ADCY9).
* ADCY1 group activates 3',5'-Cyclic AMP.
* 3',5'-Cyclic AMP activates PRKACB/PRKACA and RAPGEF4.
* PRKACB/PRKACA activates CREB1 group (CREB1, ATF2, ATF4, CREB3L4, CREB3L2, CREB3L3, CREB3L1, CREB3, CREB5, ATF6B), CACNA1C group (CACNA1C, CACNA1D, CACNA1F, CACNA1S), PDX1 and ITPR3.
* PRKACB/PRKACA inhibits ABCC8.
* PDX1 induces expression of INS.
* CREB1 group induces expression of INS.
* RAPGEF4 activates the complex of RIMS2 + PCLO and RYR2.
* RAPGEF4 inhibits ABCC8.
* The complex of RIMS2 + PCLO activates RAB3A.
* GIP activates GPR119.
* GPR119 activates GNAS/101102411 [GNAS].
* ADCYAP1 activates ADCYAP1R1.
* ADCYAP1R1 activates GNAS/101102411 [GNAS] and GNAQ/GNA11.
* GNAQ/GNA11 activates PLCB1 group (PLCB1, PLCB4, PLCB2, PLCB3).
* PLCB1 group activates D-myo-Inositol 1,4,5-trisphosphate and Diacylglycerol.
* D-myo-Inositol 1,4,5-trisphosphate activates ITPR3.
* Diacylglycerol activates PRKCA/PRKCB/PRKCG.
* CCK activates CCKAR.
* CCKAR activates GNAQ/GNA11.
* Acetylcholine activates CHRM3.
* CHRM3 activates GNAQ/GNA11.
* Fatty acid activates FFAR1.
* FFAR1 activates GNAQ/GNA11.

[Genes]
* FXYD2 (114118392): sodium/potassium-transporting ATPase subunit gamma isoform X1 [K01538]
* ATP1A3 (101103751): sodium/potassium-transporting ATPase subunit alpha-3 isoform X2 [K01539; EC 7.2.2.13]
* 101118148: sodium/potassium-transporting ATPase subunit alpha-2 isoform X2 [K01539; EC 7.2.2.13]
* 101118398: sodium/potassium-transporting ATPase subunit alpha-4 [K01539; EC 7.2.2.13]
* ATP1A1 (443381): sodium/potassium-transporting ATPase subunit alpha-1 [K01539; EC 7.2.2.13]
* ATP1B2 (101103490): sodium/potassium-transporting ATPase subunit beta-2 [K01540]
* ATP1B3 (101107568): sodium/potassium-transporting ATPase subunit beta-3 isoform X2 [K01540]
* ATP1B4 (101113044): protein ATP1B4 isoform X3 [K01540]
* 114117245: sodium/potassium-transporting ATPase subunit beta-3-like [K01540]
* 114117869: LOW QUALITY PROTEIN: sodium/potassium-transporting ATPase subunit beta-3 [K01540]
* ATP1B1 (443384): sodium/potassium-transporting ATPase subunit beta-1 [K01540]
* PRKCA (101110074): protein kinase C alpha type isoform X1 [K02677; EC 2.7.11.13]
* CHRM3 (443189): muscarinic acetylcholine receptor M3 isoform X1 [K04131]
* CCKAR (101108047): cholecystokinin receptor type A isoform X1 [K04194]
* FFAR1 (101103088): free fatty acid receptor 1 [K04325]
* PRKACB (101108785): cAMP-dependent protein kinase catalytic subunit beta isoform X1 [K04345; EC 2.7.11.11]
* PRKACA (443094): cAMP-dependent protein kinase catalytic subunit alpha [K04345; EC 2.7.11.11]
* RAPGEF4 (101112196): rap guanine nucleotide exchange factor 4 isoform X8 [K04351]
* ATF4 (100216465): cyclic AMP-dependent transcription factor ATF-4 [K04374]
* ATF2 (101108548): cyclic AMP-dependent transcription factor ATF-2 isoform X1 [K04450]
* CAMK2G (101108884): calcium/calmodulin-dependent protein kinase type II subunit gamma isoform X10 [K04515; EC 2.7.11.17]
* CAMK2D (101113850): calcium/calmodulin-dependent protein kinase type II subunit delta isoform X4 [K04515; EC 2.7.11.17]
* CAMK2B (101118870): calcium/calmodulin-dependent protein kinase type II subunit beta isoform X1 [K04515; EC 2.7.11.17]
* CAMK2A (443453): calcium/calmodulin-dependent protein kinase type II subunit alpha isoform X1 [K04515; EC 2.7.11.17]
* INS (114110121): insulin [K04526]
* STX1A (101112696): syntaxin-1A isoform X1 [K04560]
* GLP1R (541609): glucagon-like peptide 1 receptor isoform X1 [K04581]
* ADCYAP1R1 (443231): pituitary adenylate cyclase-activating polypeptide type I receptor isoform X1 [K04587]
* 101102411: neuroendocrine secretory protein 55 [K04632]
* GNAS (101115640): guanine nucleotide-binding protein G(s) subunit alpha isoforms short isoform X5 [K04632]
* GNAQ (101112295): guanine nucleotide-binding protein G(q) subunit alpha [K04634]
* GNA11 (101119215): guanine nucleotide-binding protein subunit alpha-11 [K04635]
* CACNA1C (101116562): voltage-dependent L-type calcium channel subunit alpha-1C isoform X6 [K04850]
* CACNA1D (101106371): voltage-dependent L-type calcium channel subunit alpha-1D isoform X9 [K04851]
* CACNA1F (101104552): voltage-dependent L-type calcium channel subunit alpha-1F isoform X1 [K04853]
* CACNA1S (101108767): voltage-dependent L-type calcium channel subunit alpha-1S isoform X1 [K04857]
* KCNMA1 (100270685): Calcium-activated potassium channel subunit alpha-1 [K04936]
* KCNMB1 (100302624): calcium-activated potassium channel subunit beta-1 isoform X2 [K04937]
* KCNMB2 (100620053): calcium-activated potassium channel subunit beta-2 [K04938]
* KCNMB3 (101109757): LOW QUALITY PROTEIN: calcium-activated potassium channel subunit beta-3 [K04939]
* KCNMB4 (100620050): calcium-activated potassium channel subunit beta-4 isoform X1 [K04941]
* KCNN1 (101112056): small conductance calcium-activated potassium channel protein 1 isoform X2 [K04942]
* KCNN2 (101105660): small conductance calcium-activated potassium channel protein 2 [K04943]
* KCNN3 (101112614): small conductance calcium-activated potassium channel protein 3 isoform X1 [K04944]
* KCNN4 (101108597): intermediate conductance calcium-activated potassium channel protein 4 isoform X3 [K04945]
* ITPR3 (114109674): inositol 1,4,5-trisphosphate receptor type 3 isoform X2 [K04960]
* RYR2 (101118500): ryanodine receptor 2 isoform X1 [K04962]
* TRPM4 (101110084): transient receptor potential cation channel subfamily M member 4 isoform X1 [K04979]
* KCNJ11 (101114135): ATP-sensitive inward rectifier potassium channel 11 [K05004]
* ABCC8 (101120522): ATP-binding cassette sub-family C member 8 isoform X1 [K05032]
* CCK (101116683): cholecystokinin [K05226]
* GIP (101113509): gastric inhibitory polypeptide [K05258]
* GCG (443179): pro-glucagon isoform X1 [K05259]
* ADCYAP1 (443337): pituitary adenylate cyclase-activating polypeptide precursor [K05262]
* KCNU1 (101110209): potassium channel subfamily U member 1 [K05274]
* PLCB1 (101103585): 1-phosphatidylinositol 4,5-bisphosphate phosphodiesterase beta-1 isoform X1 [K05858; EC 3.1.4.11]
* PLCB4 (101106864): 1-phosphatidylinositol 4,5-bisphosphate phosphodiesterase beta-4 isoform X9 [K05858; EC 3.1.4.11]
* PLCB2 (101113074): 1-phosphatidylinositol 4,5-bisphosphate phosphodiesterase beta-2 isoform X1 [K05858; EC 3.1.4.11]
* PLCB3 (101116105): 1-phosphatidylinositol 4,5-bisphosphate phosphodiesterase beta-3 [K05858; EC 3.1.4.11]
* CREB1 (443118): cyclic AMP-responsive element-binding protein 1 isoform X1 [K05870]
* SLC2A1 (443461): solute carrier family 2, facilitated glucose transporter member 1 [K07299]
* SLC2A2 (443205): solute carrier family 2, facilitated glucose transporter member 2 [K07593]
* PDX1 (100820739): insulin promoter factor 1 [K07594]
* RAB3A (101109534): ras-related protein Rab-3A [K07882]
* ADCY1 (101117327): adenylate cyclase type 1 isoform X1 [K08041; EC 4.6.1.1]
* ADCY2 (101102089): adenylate cyclase type 2 [K08042; EC 4.6.1.1]
* ADCY3 (101108203): adenylate cyclase type 3 isoform X1 [K08043; EC 4.6.1.1]
* ADCY4 (101119139): adenylate cyclase type 4 isoform X1 [K08044; EC 4.6.1.1]
* ADCY5 (105602258): adenylate cyclase type 5 [K08045; EC 4.6.1.1]
* ADCY6 (101105735): adenylate cyclase type 6 isoform X2 [K08046; EC 4.6.1.1]
* ADCY7 (101112667): adenylate cyclase type 7 isoform X7 [K08047; EC 4.6.1.1]
* ADCY8 (101121944): adenylate cyclase type 8 isoform X1 [K08048; EC 4.6.1.1]
* ADCY9 (101122401): adenylate cyclase type 9 [K08049; EC 4.6.1.1]
* GPR119 (101122415): glucose-dependent insulinotropic receptor [K08424]
* CREB5 (101112976): cyclic AMP-responsive element-binding protein 5 isoform X2 [K09047]
* CREB3L4 (101107485): cyclic AMP-responsive element-binding protein 3-like protein 4 isoform X2 [K09048]
* CREB3L2 (101108743): cyclic AMP-responsive element-binding protein 3-like protein 2 [K09048]
* CREB3L3 (101113586): cyclic AMP-responsive element-binding protein 3-like protein 3 isoform X1 [K09048]
* CREB3L1 (101113882): cyclic AMP-responsive element-binding protein 3-like protein 1 [K09048]
* CREB3 (101114243): cyclic AMP-responsive element-binding protein 3 [K09048]
* ATF6B (101113631): cyclic AMP-dependent transcription factor ATF-6 beta isoform X2 [K09049]
* GCK (101117412): hexokinase-4 [K12407; EC 2.7.1.2]
* VAMP2 (101122451): vesicle-associated membrane protein 2 [K13504]
* RIMS2 (101121431): regulating synaptic membrane exocytosis protein 2 [K15297]
* PCLO (101123291): protein piccolo [K16882]
* SNAP25 (101108589): synaptosomal-associated protein 25 isoform X1 [K18211]
* PRKCB (101118410): protein kinase C beta type isoform X1 [K19662; EC 2.7.11.13]
* PRKCG (101116423): protein kinase C gamma type [K19663; EC 2.7.11.13]

Name of this pathway: Insulin secretion - Ovis aries (sheep)
KEGG pathway oas04911
Class: Organismal Systems > Endocrine system

Pancreatic beta cells are specialised endocrine cells that continuously sense the levels of blood sugar and other fuels and, in response, secrete insulin to maintain normal fuel homeostasis. Glucose-induced insulin secretion and its potentiation constitute the principal mechanism of insulin release. Glucose is transported by the glucose transporter (GLUT) into the pancreatic beta-cell. Metabolism of glucose generates ATP, which inhibits ATP-sensitive K+ channels and causes voltage-dependent Ca2+ influx. Elevation of [Ca2+]i triggers exocytotic release of insulin granules. Insulin secretion is further regulated by several hormones and neurotransmitters. Peptide hormones, such as glucagon-like peptide 1 (GLP-1), increase cAMP levels and thereby potentiate insulin secretion via the combined action of PKA and Epac2. Achetylcholine (ACh), a major parasympathetic neurotransmitter, binds to Gq-coupled receptors and activates phospholipase C- (PLC-), and the stimulatory effects involve activation of protein kinase C (PKC), which stimulates exocytosis. In addition, ACh mobilizes intracellular Ca2+ by activation of IP3 receptors.
